Vibrio_splendidus_S51_bc46_testmultiplegenomes (TheMEMOLab/SalmonMicrobialGenomeAtlas_SMGA): Porphyrin and chlorophyll metabolism
Organism: Vibrio splendidus
25 reactions and 23 genes.
The model file names no subsystems; reactions are grouped by the subsystem or pathway that their identifiers have in BiGG, VMH, KEGG or MetaCyc, so a group may be only a fragment of its pathway.

1. 5 aminolevulinate hydro lyase adding 5 aminolevulinate and cyclizing porphobilinogen forming, EC 4.2.1.24
   2 5-Amino-4-oxopentanoate → 2 H2O + H+ + Porphobilinogen  (cytosol)
   Genes: Vibrio_splendidus_S51_bc46__testmultiplegenomes.RAST.CDS.69

2. porphobilinogen 4 2 carboxyethyl 3 carboxymethylpyrrol 2 ylmethyltransferase hydrolysing, EC 2.5.1.61, 4.3.1.8
   H2O + 4 Porphobilinogen → 4 Ammonium + Hydroxymethylbilane  (cytosol)
   Genes: Vibrio_splendidus_S51_bc46__testmultiplegenomes.RAST.CDS.3079

3. Hydroxymethylbilane hydro lyasecyclizing, EC 4.2.1.75
   Hydroxymethylbilane ⇌ H2O + Uroporphyrinogen III  (cytosol)
   Genes: Vibrio_splendidus_S51_bc46__testmultiplegenomes.RAST.CDS.3080

4. Uroporphyrinogen III carboxy lyase, EC 4.1.1.37
   4 H+ + Uroporphyrinogen III → 4 CO2 + Coproporphyrinogen III  (cytosol)
   Genes: Vibrio_splendidus_S51_bc46__testmultiplegenomes.RAST.CDS.3008

5. Coproporphyrinogen oxygen oxidoreductasedecarboxylating, EC 1.3.3.3
   2 H+ + O2 + Coproporphyrinogen III → 2 H2O + 2 CO2 + Protoporphyrinogen IX  (cytosol)
   Genes: Vibrio_splendidus_S51_bc46__testmultiplegenomes.RAST.CDS.3120

6. coproporphyrinogen III S adenosyl L methionine oxidoreductasedecarboxylating, EC 1.3.98.3, 1.3.99.22
   2 S-Adenosyl-L-methionine + Coproporphyrinogen III → 2 CO2 + 2 L-Methionine + Protoporphyrinogen IX + 2 5'-Deoxyadenosine  (cytosol)
   Genes: Vibrio_splendidus_S51_bc46__testmultiplegenomes.RAST.CDS.79

7. ATP cobIalamin Co beta adenosyltransferase, EC 2.5.1.17
   ATP + Cob(I)alamin → Inorganic triphosphate + Adenosylcobalamin  (cytosol)
   Genes: Vibrio_splendidus_S51_bc46__testmultiplegenomes.RAST.CDS.4631 or (Vibrio_splendidus_S51_bc46__testmultiplegenomes.RAST.CDS.4187 or Vibrio_splendidus_S51_bc46__testmultiplegenomes.RAST.CDS.2173)

8. R05223, EC 2.7.8.26
   N1-(alpha-D-ribosyl)-5,6-dimethylbenzimidazole + Adenosine-GDP-cobinamide ⇌ H+ + GMP + Adenosylcobalamin  (cytosol)
   Genes: Vibrio_splendidus_S51_bc46__testmultiplegenomes.RAST.CDS.1400

9. S 4 Amino 5 oxopentanoate 4 5 aminomutase, EC 5.4.3.8
   5-Amino-4-oxopentanoate ⇌ L-Glutamate 1-semialdehyde  (cytosol)
   Genes: Vibrio_splendidus_S51_bc46__testmultiplegenomes.RAST.CDS.2601

10. S Adenosyl L methionine uroporphyrin III C methyltransferase, EC 4.99.1.4
   2 H+ + Siroheme ⇌ Fe2+ + Sirohydrochlorin  (cytosol)
   Genes: Vibrio_splendidus_S51_bc46__testmultiplegenomes.RAST.CDS.1716

11. protoheme ferro lyase protoporphyrin forming, EC 4.99.1.1
   Fe2+ + Protoporphyrin ⇌ 2 H+ + Protoheme  (cytosol)
   Genes: Vibrio_splendidus_S51_bc46__testmultiplegenomes.RAST.CDS.2341

12. protoheme IX farnesyltransferase, EC 2.5.1.-
   H2O + Protoheme + Farnesyl diphosphate → H+ + Diphosphate + Heme O  (cytosol)
   Genes: Vibrio_splendidus_S51_bc46__testmultiplegenomes.RAST.CDS.1011 or Vibrio_splendidus_S51_bc46__testmultiplegenomes.RAST.CDS.3793

13. S Adenosyl L methionine uroporphyrin III C methyltransferase, EC 1.3.1.76
   Nicotinamide adenine dinucleotide + Dihydrosirohydrochlorin ⇌ 2 H+ + Nicotinamide adenine dinucleotide - reduced + Sirohydrochlorin  (cytosol)
   Genes: Vibrio_splendidus_S51_bc46__testmultiplegenomes.RAST.CDS.1716

14. Nicotinate nucleotide dimethylbenzimidazole phospho D ribosyltransferase, EC 2.4.2.21
   Nicotinate D-ribonucleotide + 5,6-Dimethylbenzimidazole ⇌ H+ + Nicotinate + N1-(5-Phospho-alpha-D-ribosyl)-5,6-dimethylbenzimidazole  (cytosol)
   Genes: Vibrio_splendidus_S51_bc46__testmultiplegenomes.RAST.CDS.1399

15. R04594, EC 3.1.3.73
   H2O + N1-(5-Phospho-alpha-D-ribosyl)-5,6-dimethylbenzimidazole → Phosphate + N1-(alpha-D-ribosyl)-5,6-dimethylbenzimidazole  (cytosol)
   Genes: Vibrio_splendidus_S51_bc46__testmultiplegenomes.RAST.CDS.1402

16. Uroporphyrinogen I carboxy lyase, EC 4.1.1.37
   4 H+ + Uroporphyrinogen I(8-) → 4 CO2 + Coproporphyrinogen I  (cytosol)
   Genes: Vibrio_splendidus_S51_bc46__testmultiplegenomes.RAST.CDS.3008

17. ATP cobIyrinic acid a c diamide Cobeta adenosyltransferase, EC 2.5.1.17
   ATP + H+ + Cob(I)yrinate a,c diamide → Inorganic triphosphate + Adenosyl cobyrinate diamide  (cytosol)
   Genes: Vibrio_splendidus_S51_bc46__testmultiplegenomes.RAST.CDS.4631 or (Vibrio_splendidus_S51_bc46__testmultiplegenomes.RAST.CDS.2173 or Vibrio_splendidus_S51_bc46__testmultiplegenomes.RAST.CDS.4187)

18. R05225, EC 6.3.5.10
   4 ATP + 4 H2O + 4 L-Glutamine + Adenosyl cobyrinate diamide → 4 H+ + 4 ADP + 4 Phosphate + 4 L-Glutamate + Adenosyl-cobyric acid  (cytosol)
   Genes: Vibrio_splendidus_S51_bc46__testmultiplegenomes.RAST.CDS.3397

19. adenosylcobyric acid R 1 aminopropan 2 yl phosphate ligase, EC 6.3.1.10
   ATP + Adenosyl-cobyric acid + D-1-Aminopropan-2-ol O-phosphate → H+ + ADP + Phosphate + Adenosyl cobinamide phosphate  (cytosol)
   Genes: Vibrio_splendidus_S51_bc46__testmultiplegenomes.RAST.CDS.488

20. R05222, EC 2.7.7.62
   GTP + Adenosyl cobinamide phosphate → H+ + Diphosphate + Adenosine-GDP-cobinamide  (cytosol)
   Genes: Vibrio_splendidus_S51_bc46__testmultiplegenomes.RAST.CDS.1401

21. adenosylcobyric acid R 1 aminopropan 2 ol ligase ADP forming, EC 6.3.1.10
   ATP + Adenosyl-cobyric acid + 1-Aminopropan-2-ol → H+ + ADP + Phosphate + Adenosyl cobinamide  (cytosol)
   Genes: Vibrio_splendidus_S51_bc46__testmultiplegenomes.RAST.CDS.488

22. R05221, EC 2.7.1.156
   ATP + Adenosyl cobinamide → H+ + ADP + Adenosyl cobinamide phosphate  (cytosol)
   Genes: Vibrio_splendidus_S51_bc46__testmultiplegenomes.RAST.CDS.1401 or Vibrio_splendidus_S51_bc46__testmultiplegenomes.RAST.CDS.1044

23. R06558, EC 2.7.1.156
   GTP + Adenosyl cobinamide → H+ + GDP + Adenosyl cobinamide phosphate  (cytosol)
   Genes: Vibrio_splendidus_S51_bc46__testmultiplegenomes.RAST.CDS.1044 or Vibrio_splendidus_S51_bc46__testmultiplegenomes.RAST.CDS.1401

24. hydrogenobyrinic acid a c diamide cobalt cobalt ligase ADP forming, EC 6.6.1.2
   ATP + H2O + Co2+ + Hydrogenobyrinate a,c diamide → 2 H+ + ADP + Phosphate + Cob(II)yrinate a,c diamide  (cytosol)
   Genes: Vibrio_splendidus_S51_bc46__testmultiplegenomes.RAST.CDS.4595 or Vibrio_splendidus_S51_bc46__testmultiplegenomes.RAST.CDS.4596

25. ATP cobinamide Cobeta adenosyltransferase, EC 2.5.1.17
   ATP + H+ + Cobinamide → Inorganic triphosphate + Adenosyl cobinamide  (cytosol)
   Genes: Vibrio_splendidus_S51_bc46__testmultiplegenomes.RAST.CDS.4631 or (Vibrio_splendidus_S51_bc46__testmultiplegenomes.RAST.CDS.2173 or Vibrio_splendidus_S51_bc46__testmultiplegenomes.RAST.CDS.4187)

Genes: Vibrio_splendidus_S51_bc46__testmultiplegenomes.RAST.CDS.69, Vibrio_splendidus_S51_bc46__testmultiplegenomes.RAST.CDS.3079, Vibrio_splendidus_S51_bc46__testmultiplegenomes.RAST.CDS.2341, Vibrio_splendidus_S51_bc46__testmultiplegenomes.RAST.CDS.4631, Vibrio_splendidus_S51_bc46__testmultiplegenomes.RAST.CDS.4187, Vibrio_splendidus_S51_bc46__testmultiplegenomes.RAST.CDS.2173, Vibrio_splendidus_S51_bc46__testmultiplegenomes.RAST.CDS.2601, Vibrio_splendidus_S51_bc46__testmultiplegenomes.RAST.CDS.1716, Vibrio_splendidus_S51_bc46__testmultiplegenomes.RAST.CDS.3080, Vibrio_splendidus_S51_bc46__testmultiplegenomes.RAST.CDS.3008, Vibrio_splendidus_S51_bc46__testmultiplegenomes.RAST.CDS.3120, Vibrio_splendidus_S51_bc46__testmultiplegenomes.RAST.CDS.1399, Vibrio_splendidus_S51_bc46__testmultiplegenomes.RAST.CDS.1402, Vibrio_splendidus_S51_bc46__testmultiplegenomes.RAST.CDS.1401, Vibrio_splendidus_S51_bc46__testmultiplegenomes.RAST.CDS.1044, Vibrio_splendidus_S51_bc46__testmultiplegenomes.RAST.CDS.1400, Vibrio_splendidus_S51_bc46__testmultiplegenomes.RAST.CDS.3397, Vibrio_splendidus_S51_bc46__testmultiplegenomes.RAST.CDS.4595, Vibrio_splendidus_S51_bc46__testmultiplegenomes.RAST.CDS.4596, Vibrio_splendidus_S51_bc46__testmultiplegenomes.RAST.CDS.488, Vibrio_splendidus_S51_bc46__testmultiplegenomes.RAST.CDS.79, Vibrio_splendidus_S51_bc46__testmultiplegenomes.RAST.CDS.1011, Vibrio_splendidus_S51_bc46__testmultiplegenomes.RAST.CDS.3793